Organism: Nonlabens spongiae. Proteins placed by automatic annotation (unreviewed entries).

Sub-pathway: heme O from protoheme
Step 1 of 1: heme o synthase (EC 2.5.1.141). Genes: ctaB (BST97_09955, A0A1W6MPF8)
  heme b + (2E,6E)-farnesyl diphosphate + H2O = Fe(II)-heme o + diphosphate [RHEA:28070]

Pathway: heme O biosynthesis (porphyrin-containing compound metabolism) in Nonlabens spongiae.
